Organism: Spongiibacter nanhainus. Proteins placed by automatic annotation (unreviewed entries).

Sub-pathway: chorismate from D-erythrose 4-phosphate and phosphoenolpyruvate
Step 1 of 7: 3-deoxy-7-phosphoheptulonate synthase (EC 2.5.1.54). Genes: I6N98_08775 (A0A7T4URK2)
  D-erythrose 4-phosphate + phosphoenolpyruvate + H2O = 7-phospho-2-dehydro-3-deoxy-D-arabino-heptonate + phosphate [RHEA:14717]
Step 2 of 7: 3-dehydroquinate synthase (EC 4.2.3.4). Genes: aroB (I6N98_03680, A0A7T4R214)
  7-phospho-2-dehydro-3-deoxy-D-arabino-heptonate = 3-dehydroquinate + phosphate [RHEA:21968]
Step 3 of 7: 3-dehydroquinate dehydratase (EC 4.2.1.10). Genes: aroQ (I6N98_06080, A0A7T4URD2)
  3-dehydroquinate = 3-dehydroshikimate + H2O [RHEA:21096]
Step 4 of 7: shikimate dehydrogenase (NADP(+)) (EC 1.1.1.25). Genes: aroE (I6N98_00105, A0A7T4R0S0)
  shikimate + NADP(+) = 3-dehydroshikimate + NADPH + H(+) [RHEA:17737]
Step 5 of 7: shikimate kinase (EC 2.7.1.71). Genes: aroK (I6N98_03675, A0A7T4R1Z6), aroK (I6N98_04465, A0A7T4R2M4)
  shikimate + ATP = 3-phosphoshikimate + ADP + H(+) [RHEA:13121]
Step 6 of 7: 3-phosphoshikimate 1-carboxyvinyltransferase (EC 2.5.1.19). Genes: aroA (I6N98_10620, A0A7T4UPA5)
  3-phosphoshikimate + phosphoenolpyruvate = 5-O-(1-carboxyvinyl)-3-phosphoshikimate + phosphate [RHEA:21256]
Step 7 of 7: chorismate synthase (EC 4.2.3.5). Genes: aroC (I6N98_08390, A0A7T4R3K3)
  5-O-(1-carboxyvinyl)-3-phosphoshikimate = chorismate + phosphate [RHEA:21020]

Pathway: chorismate biosynthesis (metabolic intermediate biosynthesis) in Spongiibacter nanhainus.
